Organism: Kalanchoe marnieriana
Source: PlantRegMap (part 4 of 4)
Method: promoter scan with the factor's binding motif, no further support

Genes with the motif in their promoter, continued:
Kalax.0575s0020 Kalax.0575s0023 Kalax.0575s0024 Kalax.0576s0003 Kalax.0577s0010 Kalax.0577s0011 Kalax.0577s0015 Kalax.0577s0020 Kalax.0578s0002 Kalax.0578s0015 Kalax.0578s0018 Kalax.0579s0013 Kalax.0579s0018 Kalax.0579s0019 Kalax.0579s0025 Kalax.0579s0026 Kalax.0580s0011 Kalax.0580s0018 Kalax.0580s0024 Kalax.0581s0013 Kalax.0582s0004 Kalax.0582s0014 Kalax.0582s0023 Kalax.0584s0010 Kalax.0584s0011
Kalax.0584s0021 Kalax.0585s0013 Kalax.0586s0012 Kalax.0586s0021 Kalax.0586s0027 Kalax.0587s0010 Kalax.0588s0002 Kalax.0588s0017 Kalax.0588s0019 Kalax.0588s0022 Kalax.0588s0027 Kalax.0589s0001 Kalax.0590s0004 Kalax.0591s0004 Kalax.0591s0006 Kalax.0591s0011 Kalax.0591s0020 Kalax.0592s0003 Kalax.0592s0005 Kalax.0592s0006 Kalax.0592s0017 Kalax.0592s0020 Kalax.0592s0021 Kalax.0593s0018 Kalax.0593s0019
Kalax.0594s0002 Kalax.0594s0017 Kalax.0594s0019 Kalax.0595s0012 Kalax.0596s0004 Kalax.0596s0005 Kalax.0596s0007 Kalax.0596s0013 Kalax.0596s0014 Kalax.0596s0015 Kalax.0596s0019 Kalax.0596s0029 Kalax.0596s0030 Kalax.0596s0031 Kalax.0596s0033 Kalax.0596s0036 Kalax.0597s0004 Kalax.0597s0011 Kalax.0598s0006 Kalax.0598s0008 Kalax.0598s0011 Kalax.0598s0013 Kalax.0598s0018 Kalax.0598s0027 Kalax.0600s0006
Kalax.0600s0013 Kalax.0601s0010 Kalax.0601s0014 Kalax.0601s0021 Kalax.0601s0026 Kalax.0602s0019 Kalax.0602s0022 Kalax.0602s0023 Kalax.0603s0004 Kalax.0603s0005 Kalax.0603s0015 Kalax.0603s0021 Kalax.0603s0024 Kalax.0605s0009 Kalax.0605s0011 Kalax.0605s0012 Kalax.0605s0021 Kalax.0605s0031 Kalax.0606s0007 Kalax.0607s0005 Kalax.0607s0009 Kalax.0607s0014 Kalax.0607s0015 Kalax.0608s0004 Kalax.0608s0013
Kalax.0608s0020 Kalax.0608s0026 Kalax.0608s0029 Kalax.0608s0038 Kalax.0609s0007 Kalax.0610s0008 Kalax.0610s0016 Kalax.0610s0018 Kalax.0610s0019 Kalax.0610s0023 Kalax.0610s0028 Kalax.0611s0002 Kalax.0611s0013 Kalax.0613s0002 Kalax.0614s0007 Kalax.0614s0008 Kalax.0614s0018 Kalax.0614s0019 Kalax.0614s0023 Kalax.0614s0024 Kalax.0614s0025 Kalax.0614s0031 Kalax.0615s0002 Kalax.0616s0006 Kalax.0616s0012
Kalax.0616s0024 Kalax.0617s0008 Kalax.0618s0009 Kalax.0618s0010 Kalax.0618s0011 Kalax.0618s0018 Kalax.0618s0019 Kalax.0619s0003 Kalax.0619s0006 Kalax.0619s0009 Kalax.0621s0024 Kalax.0622s0005 Kalax.0622s0010 Kalax.0622s0014 Kalax.0622s0028 Kalax.0622s0032 Kalax.0622s0033 Kalax.0623s0006 Kalax.0623s0014 Kalax.0623s0015 Kalax.0623s0021 Kalax.0624s0007 Kalax.0625s0003 Kalax.0625s0013 Kalax.0625s0020
Kalax.0625s0021 Kalax.0626s0005 Kalax.0626s0010 Kalax.0626s0015 Kalax.0627s0012 Kalax.0628s0001 Kalax.0628s0018 Kalax.0629s0012 Kalax.0629s0014 Kalax.0630s0006 Kalax.0630s0008 Kalax.0631s0005 Kalax.0631s0006 Kalax.0631s0015 Kalax.0631s0023 Kalax.0632s0002 Kalax.0632s0005 Kalax.0632s0006 Kalax.0632s0024 Kalax.0633s0003 Kalax.0633s0014 Kalax.0633s0018 Kalax.0634s0002 Kalax.0634s0009 Kalax.0634s0026
Kalax.0635s0014 Kalax.0635s0022 Kalax.0636s0012 Kalax.0636s0014 Kalax.0636s0019 Kalax.0636s0020 Kalax.0636s0028 Kalax.0637s0007 Kalax.0637s0018 Kalax.0638s0012 Kalax.0638s0018 Kalax.0639s0007 Kalax.0640s0005 Kalax.0641s0004 Kalax.0641s0007 Kalax.0641s0008 Kalax.0641s0013 Kalax.0642s0010 Kalax.0643s0025 Kalax.0643s0026 Kalax.0644s0017 Kalax.0644s0019 Kalax.0645s0015 Kalax.0645s0016 Kalax.0646s0001
Kalax.0646s0003 Kalax.0646s0019 Kalax.0646s0026 Kalax.0646s0029 Kalax.0647s0006 Kalax.0647s0013 Kalax.0648s0006 Kalax.0648s0015 Kalax.0648s0016 Kalax.0649s0009 Kalax.0649s0013 Kalax.0650s0002 Kalax.0651s0002 Kalax.0652s0003 Kalax.0653s0008 Kalax.0653s0009 Kalax.0653s0021 Kalax.0653s0024 Kalax.0653s0027 Kalax.0654s0009 Kalax.0654s0016 Kalax.0654s0017 Kalax.0655s0011 Kalax.0657s0001 Kalax.0657s0005
Kalax.0658s0001 Kalax.0658s0012 Kalax.0658s0027 Kalax.0660s0009 Kalax.0660s0015 Kalax.0660s0016 Kalax.0660s0018 Kalax.0660s0020 Kalax.0660s0021 Kalax.0660s0022 Kalax.0660s0028 Kalax.0660s0031 Kalax.0661s0008 Kalax.0661s0010 Kalax.0661s0015 Kalax.0661s0020 Kalax.0661s0027 Kalax.0662s0007 Kalax.0662s0014 Kalax.0664s0001 Kalax.0664s0008 Kalax.0665s0006 Kalax.0665s0017 Kalax.0666s0004 Kalax.0666s0010
Kalax.0667s0023 Kalax.0668s0009 Kalax.0669s0003 Kalax.0669s0006 Kalax.0669s0007 Kalax.0669s0016 Kalax.0669s0026 Kalax.0670s0006 Kalax.0670s0014 Kalax.0670s0019 Kalax.0670s0020 Kalax.0670s0023 Kalax.0670s0028 Kalax.0671s0003 Kalax.0672s0016 Kalax.0672s0017 Kalax.0672s0026 Kalax.0673s0005 Kalax.0674s0004 Kalax.0675s0001 Kalax.0676s0009 Kalax.0677s0010 Kalax.0677s0015 Kalax.0677s0018 Kalax.0677s0020
Kalax.0678s0003 Kalax.0678s0007 Kalax.0678s0008 Kalax.0678s0013 Kalax.0679s0003 Kalax.0680s0015 Kalax.0680s0016 Kalax.0682s0002 Kalax.0682s0003 Kalax.0682s0011 Kalax.0682s0016 Kalax.0682s0017 Kalax.0683s0006 Kalax.0683s0010 Kalax.0683s0017 Kalax.0684s0003 Kalax.0684s0005 Kalax.0687s0002 Kalax.0687s0013 Kalax.0687s0016 Kalax.0687s0019 Kalax.0687s0020 Kalax.0688s0007 Kalax.0688s0015 Kalax.0688s0016
Kalax.0689s0003 Kalax.0689s0011 Kalax.0690s0001 Kalax.0690s0012 Kalax.0691s0009 Kalax.0692s0007 Kalax.0693s0002 Kalax.0693s0012 Kalax.0695s0001 Kalax.0695s0002 Kalax.0695s0005 Kalax.0696s0023 Kalax.0698s0015 Kalax.0698s0017 Kalax.0698s0023 Kalax.0700s0003 Kalax.0700s0005 Kalax.0700s0006 Kalax.0701s0008 Kalax.0702s0009 Kalax.0702s0014 Kalax.0702s0017 Kalax.0703s0008 Kalax.0703s0009 Kalax.0703s0014
Kalax.0703s0016 Kalax.0703s0017 Kalax.0704s0005 Kalax.0704s0011 Kalax.0704s0019 Kalax.0704s0020 Kalax.0706s0008 Kalax.0706s0011 Kalax.0706s0013 Kalax.0706s0017 Kalax.0707s0001 Kalax.0707s0002 Kalax.0707s0003 Kalax.0707s0009 Kalax.0707s0021 Kalax.0708s0009 Kalax.0708s0014 Kalax.0708s0015 Kalax.0708s0017 Kalax.0708s0018 Kalax.0708s0025 Kalax.0709s0007 Kalax.0710s0001 Kalax.0710s0002 Kalax.0710s0003
Kalax.0710s0006 Kalax.0710s0008 Kalax.0710s0017 Kalax.0710s0018 Kalax.0710s0022 Kalax.0710s0024 Kalax.0710s0025 Kalax.0711s0003 Kalax.0711s0010 Kalax.0711s0021 Kalax.0711s0022 Kalax.0711s0023 Kalax.0712s0014 Kalax.0713s0010 Kalax.0714s0001 Kalax.0714s0004 Kalax.0715s0011 Kalax.0717s0011 Kalax.0718s0006 Kalax.0718s0009 Kalax.0719s0002 Kalax.0720s0005 Kalax.0720s0007 Kalax.0720s0012 Kalax.0720s0021
Kalax.0720s0022 Kalax.0722s0024 Kalax.0722s0027 Kalax.0723s0008 Kalax.0723s0010 Kalax.0724s0005 Kalax.0724s0006 Kalax.0724s0007 Kalax.0725s0006 Kalax.0725s0008 Kalax.0725s0009 Kalax.0726s0021 Kalax.0726s0023 Kalax.0726s0025 Kalax.0726s0026 Kalax.0728s0005 Kalax.0728s0010 Kalax.0729s0002 Kalax.0729s0013 Kalax.0729s0015 Kalax.0729s0016 Kalax.0730s0011 Kalax.0731s0009 Kalax.0731s0018 Kalax.0731s0019
Kalax.0732s0010 Kalax.0732s0013 Kalax.0733s0011 Kalax.0733s0017 Kalax.0733s0019 Kalax.0733s0020 Kalax.0735s0001 Kalax.0735s0003 Kalax.0735s0004 Kalax.0735s0008 Kalax.0735s0009 Kalax.0735s0013 Kalax.0735s0025 Kalax.0736s0003 Kalax.0737s0008 Kalax.0738s0002 Kalax.0738s0004 Kalax.0738s0013 Kalax.0738s0016 Kalax.0738s0019 Kalax.0739s0003 Kalax.0739s0012 Kalax.0739s0013 Kalax.0739s0014 Kalax.0739s0016
Kalax.0740s0008 Kalax.0740s0010 Kalax.0740s0014 Kalax.0741s0004 Kalax.0741s0021 Kalax.0742s0004 Kalax.0742s0010 Kalax.0744s0004 Kalax.0745s0001 Kalax.0745s0002 Kalax.0745s0008 Kalax.0746s0017 Kalax.0746s0022 Kalax.0747s0010 Kalax.0747s0014 Kalax.0747s0024 Kalax.0747s0026 Kalax.0748s0012 Kalax.0750s0006 Kalax.0750s0007 Kalax.0751s0012 Kalax.0751s0016 Kalax.0752s0005 Kalax.0752s0021 Kalax.0752s0024
Kalax.0753s0003 Kalax.0753s0007 Kalax.0753s0014 Kalax.0754s0004 Kalax.0754s0013 Kalax.0754s0014 Kalax.0754s0016 Kalax.0755s0006 Kalax.0755s0010 Kalax.0755s0014 Kalax.0756s0004 Kalax.0756s0006 Kalax.0756s0012 Kalax.0756s0015 Kalax.0757s0003 Kalax.0757s0008 Kalax.0757s0010 Kalax.0757s0013 Kalax.0758s0002 Kalax.0758s0003 Kalax.0758s0005 Kalax.0758s0014 Kalax.0759s0007 Kalax.0760s0003 Kalax.0760s0009
Kalax.0760s0010 Kalax.0760s0015 Kalax.0760s0016 Kalax.0760s0017 Kalax.0761s0003 Kalax.0764s0002 Kalax.0764s0009 Kalax.0764s0012 Kalax.0765s0001 Kalax.0765s0010 Kalax.0765s0016 Kalax.0767s0006 Kalax.0767s0012 Kalax.0767s0016 Kalax.0767s0021 Kalax.0768s0004 Kalax.0768s0010 Kalax.0768s0012 Kalax.0769s0004 Kalax.0769s0007 Kalax.0769s0011 Kalax.0770s0003 Kalax.0770s0004 Kalax.0771s0012 Kalax.0772s0011
Kalax.0773s0006 Kalax.0773s0014 Kalax.0773s0024 Kalax.0773s0031 Kalax.0773s0032 Kalax.0775s0016 Kalax.0776s0009 Kalax.0776s0015 Kalax.0776s0021 Kalax.0778s0004 Kalax.0778s0006 Kalax.0778s0010 Kalax.0779s0008 Kalax.0779s0014 Kalax.0780s0007 Kalax.0781s0006 Kalax.0781s0008 Kalax.0782s0001 Kalax.0782s0002 Kalax.0782s0003 Kalax.0782s0009 Kalax.0782s0010 Kalax.0782s0016 Kalax.0782s0018 Kalax.0782s0022
Kalax.0784s0001 Kalax.0784s0004 Kalax.0785s0001 Kalax.0785s0007 Kalax.0785s0011 Kalax.0785s0014 Kalax.0785s0020 Kalax.0785s0023 Kalax.0785s0025 Kalax.0785s0026 Kalax.0786s0011 Kalax.0787s0007 Kalax.0787s0011 Kalax.0787s0012 Kalax.0788s0003 Kalax.0788s0004 Kalax.0790s0014 Kalax.0791s0005 Kalax.0792s0004 Kalax.0792s0005 Kalax.0792s0009 Kalax.0793s0002 Kalax.0793s0005 Kalax.0793s0006 Kalax.0793s0007
Kalax.0793s0010 Kalax.0793s0014 Kalax.0793s0027 Kalax.0794s0005 Kalax.0794s0013 Kalax.0796s0009 Kalax.0797s0005 Kalax.0798s0007 Kalax.0799s0002 Kalax.0799s0005 Kalax.0800s0003 Kalax.0801s0008 Kalax.0801s0014 Kalax.0802s0004 Kalax.0803s0026 Kalax.0803s0028 Kalax.0804s0003 Kalax.0805s0001 Kalax.0805s0010 Kalax.0806s0011 Kalax.0807s0007 Kalax.0808s0005 Kalax.0809s0013 Kalax.0810s0008 Kalax.0810s0010
Kalax.0810s0020 Kalax.0811s0015 Kalax.0811s0017 Kalax.0812s0011 Kalax.0812s0014 Kalax.0813s0011 Kalax.0815s0009 Kalax.0816s0003 Kalax.0817s0005 Kalax.0817s0010 Kalax.0817s0014 Kalax.0818s0012 Kalax.0818s0015 Kalax.0820s0006 Kalax.0820s0010 Kalax.0821s0001 Kalax.0821s0002 Kalax.0821s0008 Kalax.0821s0009 Kalax.0822s0004 Kalax.0822s0009 Kalax.0822s0010 Kalax.0822s0012 Kalax.0822s0014 Kalax.0822s0015
Kalax.0825s0007 Kalax.0826s0001 Kalax.0826s0010 Kalax.0826s0011 Kalax.0828s0004 Kalax.0829s0005 Kalax.0829s0006 Kalax.0830s0007 Kalax.0831s0004 Kalax.0831s0005 Kalax.0831s0006 Kalax.0831s0009 Kalax.0831s0014 Kalax.0831s0017 Kalax.0832s0007 Kalax.0833s0006 Kalax.0833s0007 Kalax.0833s0020 Kalax.0834s0006 Kalax.0835s0004 Kalax.0835s0009 Kalax.0835s0025 Kalax.0836s0002 Kalax.0836s0017 Kalax.0836s0018
Kalax.0836s0020 Kalax.0839s0003 Kalax.0842s0001 Kalax.0842s0009 Kalax.0843s0001 Kalax.0843s0009 Kalax.0843s0011 Kalax.0845s0005 Kalax.0845s0011 Kalax.0845s0013 Kalax.0846s0008 Kalax.0846s0013 Kalax.0846s0016 Kalax.0847s0002 Kalax.0847s0003 Kalax.0847s0005 Kalax.0847s0013 Kalax.0847s0019 Kalax.0847s0021 Kalax.0849s0006 Kalax.0849s0007 Kalax.0850s0007 Kalax.0851s0001 Kalax.0851s0002 Kalax.0851s0014
Kalax.0852s0010 Kalax.0852s0011 Kalax.0852s0012 Kalax.0853s0006 Kalax.0854s0015 Kalax.0854s0021 Kalax.0855s0007 Kalax.0855s0008 Kalax.0856s0003 Kalax.0856s0014 Kalax.0856s0016 Kalax.0857s0002 Kalax.0857s0004 Kalax.0857s0007 Kalax.0857s0008 Kalax.0857s0016 Kalax.0858s0001 Kalax.0858s0002 Kalax.0858s0004 Kalax.0858s0005 Kalax.0858s0008 Kalax.0858s0013 Kalax.0859s0004 Kalax.0859s0005 Kalax.0860s0004
Kalax.0860s0013 Kalax.0860s0014 Kalax.0861s0008 Kalax.0861s0016 Kalax.0862s0009 Kalax.0862s0010 Kalax.0862s0020 Kalax.0863s0002 Kalax.0863s0011 Kalax.0864s0007 Kalax.0866s0002 Kalax.0866s0006 Kalax.0867s0005 Kalax.0867s0007 Kalax.0868s0006 Kalax.0868s0022 Kalax.0869s0014 Kalax.0870s0001 Kalax.0870s0006 Kalax.0870s0013 Kalax.0870s0014 Kalax.0870s0017 Kalax.0871s0004 Kalax.0871s0005 Kalax.0871s0011
Kalax.0872s0001 Kalax.0872s0013 Kalax.0873s0014 Kalax.0873s0023 Kalax.0873s0024 Kalax.0874s0005 Kalax.0874s0009 Kalax.0874s0010 Kalax.0874s0012 Kalax.0875s0001 Kalax.0875s0008 Kalax.0875s0010 Kalax.0875s0012 Kalax.0876s0001 Kalax.0877s0002 Kalax.0877s0008 Kalax.0880s0009 Kalax.0881s0013 Kalax.0883s0003 Kalax.0883s0011 Kalax.0884s0018 Kalax.0885s0002 Kalax.0885s0006 Kalax.0885s0007 Kalax.0886s0008
Kalax.0887s0003 Kalax.0887s0006 Kalax.0887s0012 Kalax.0888s0006 Kalax.0889s0006 Kalax.0889s0015 Kalax.0891s0009 Kalax.0892s0007 Kalax.0892s0015 Kalax.0893s0004 Kalax.0894s0005 Kalax.0895s0003 Kalax.0896s0006 Kalax.0896s0007 Kalax.0896s0012 Kalax.0896s0013 Kalax.0898s0013 Kalax.0899s0015 Kalax.0900s0001 Kalax.0901s0002 Kalax.0901s0005 Kalax.0901s0006 Kalax.0901s0012 Kalax.0902s0010 Kalax.0903s0004
Kalax.0903s0012 Kalax.0904s0001 Kalax.0904s0010 Kalax.0904s0016 Kalax.0905s0002 Kalax.0905s0003 Kalax.0905s0006 Kalax.0905s0007 Kalax.0905s0010 Kalax.0905s0017 Kalax.0905s0018 Kalax.0905s0023 Kalax.0907s0002 Kalax.0907s0011 Kalax.0908s0003 Kalax.0910s0003 Kalax.0910s0007 Kalax.0911s0003 Kalax.0911s0018 Kalax.0912s0003 Kalax.0913s0009 Kalax.0914s0006 Kalax.0917s0011 Kalax.0917s0012 Kalax.0918s0008
Kalax.0920s0003 Kalax.0922s0003 Kalax.0925s0005 Kalax.0925s0016 Kalax.0925s0017 Kalax.0927s0003 Kalax.0928s0004 Kalax.0928s0011 Kalax.0928s0017 Kalax.0928s0020 Kalax.0929s0005 Kalax.0930s0001 Kalax.0930s0006 Kalax.0930s0007 Kalax.0930s0010 Kalax.0930s0011 Kalax.0931s0002 Kalax.0931s0005 Kalax.0931s0006 Kalax.0932s0003 Kalax.0935s0002 Kalax.0935s0011 Kalax.0938s0006 Kalax.0938s0012 Kalax.0940s0007
Kalax.0940s0008 Kalax.0940s0010 Kalax.0940s0012 Kalax.0940s0013 Kalax.0940s0015 Kalax.0941s0002 Kalax.0941s0004 Kalax.0943s0008 Kalax.0943s0010 Kalax.0943s0012 Kalax.0943s0013 Kalax.0944s0001 Kalax.0946s0009 Kalax.0946s0014 Kalax.0947s0004 Kalax.0947s0005 Kalax.0947s0012 Kalax.0948s0007 Kalax.0949s0005 Kalax.0949s0010 Kalax.0949s0011 Kalax.0950s0008 Kalax.0951s0002 Kalax.0951s0006 Kalax.0952s0001
Kalax.0952s0004 Kalax.0952s0009 Kalax.0953s0011 Kalax.0954s0004 Kalax.0956s0003 Kalax.0956s0005 Kalax.0957s0012 Kalax.0958s0003 Kalax.0958s0006 Kalax.0958s0009 Kalax.0959s0013 Kalax.0960s0007 Kalax.0961s0002 Kalax.0962s0013 Kalax.0964s0002 Kalax.0964s0003 Kalax.0964s0009 Kalax.0964s0014 Kalax.0965s0001 Kalax.0965s0010 Kalax.0968s0005 Kalax.0968s0007 Kalax.0969s0001 Kalax.0973s0005 Kalax.0973s0006
Kalax.0973s0007 Kalax.0973s0010 Kalax.0973s0011 Kalax.0974s0001 Kalax.0974s0004 Kalax.0975s0009 Kalax.0977s0011 Kalax.0979s0009 Kalax.0981s0007 Kalax.0982s0005 Kalax.0982s0006 Kalax.0982s0013 Kalax.0983s0004 Kalax.0983s0005 Kalax.0983s0008 Kalax.0983s0011 Kalax.0984s0002 Kalax.0984s0006 Kalax.0984s0008 Kalax.0986s0004 Kalax.0986s0007 Kalax.0986s0009 Kalax.0987s0003 Kalax.0988s0006 Kalax.0989s0011
Kalax.0989s0017 Kalax.0990s0003 Kalax.0991s0006 Kalax.0994s0012 Kalax.0995s0010 Kalax.0995s0014 Kalax.0996s0007 Kalax.0997s0009 Kalax.0998s0007 Kalax.0998s0010 Kalax.0999s0003 Kalax.0999s0006 Kalax.1001s0015 Kalax.1002s0004 Kalax.1002s0007 Kalax.1002s0008 Kalax.1005s0009 Kalax.1005s0010 Kalax.1006s0003 Kalax.1006s0007 Kalax.1006s0008 Kalax.1006s0010 Kalax.1006s0012 Kalax.1007s0001 Kalax.1007s0007
Kalax.1008s0013 Kalax.1011s0009 Kalax.1012s0002 Kalax.1014s0009 Kalax.1015s0002 Kalax.1015s0004 Kalax.1017s0001 Kalax.1017s0005 Kalax.1017s0013 Kalax.1018s0007 Kalax.1019s0005 Kalax.1019s0010 Kalax.1021s0010 Kalax.1023s0009 Kalax.1024s0004 Kalax.1024s0007 Kalax.1026s0002 Kalax.1026s0007 Kalax.1026s0011 Kalax.1029s0004 Kalax.1030s0015 Kalax.1031s0001 Kalax.1031s0007 Kalax.1031s0018 Kalax.1032s0004
Kalax.1033s0003 Kalax.1037s0002 Kalax.1040s0002 Kalax.1041s0010 Kalax.1041s0014 Kalax.1041s0015 Kalax.1042s0006 Kalax.1042s0007 Kalax.1042s0009 Kalax.1043s0007 Kalax.1043s0011 Kalax.1043s0012 Kalax.1043s0014 Kalax.1043s0016 Kalax.1046s0002 Kalax.1046s0005 Kalax.1046s0014 Kalax.1048s0009 Kalax.1052s0006 Kalax.1052s0010 Kalax.1052s0011 Kalax.1053s0005 Kalax.1054s0001 Kalax.1054s0007 Kalax.1057s0009
Kalax.1060s0006 Kalax.1061s0003 Kalax.1064s0005 Kalax.1066s0001 Kalax.1066s0008 Kalax.1067s0007 Kalax.1068s0008 Kalax.1069s0005 Kalax.1072s0002 Kalax.1072s0006 Kalax.1074s0004 Kalax.1074s0006 Kalax.1074s0009 Kalax.1074s0010 Kalax.1074s0013 Kalax.1076s0001 Kalax.1076s0007 Kalax.1077s0008 Kalax.1079s0005 Kalax.1080s0011 Kalax.1081s0006 Kalax.1081s0008 Kalax.1081s0014 Kalax.1081s0017 Kalax.1083s0001
Kalax.1083s0003 Kalax.1083s0007 Kalax.1083s0008 Kalax.1083s0009 Kalax.1083s0010 Kalax.1084s0007 Kalax.1087s0003 Kalax.1087s0007 Kalax.1088s0002 Kalax.1088s0003 Kalax.1089s0005 Kalax.1090s0002 Kalax.1091s0001 Kalax.1091s0010 Kalax.1092s0005 Kalax.1092s0006 Kalax.1092s0013 Kalax.1093s0003 Kalax.1093s0004 Kalax.1093s0007 Kalax.1094s0006 Kalax.1095s0005 Kalax.1095s0010 Kalax.1096s0002 Kalax.1096s0006
Kalax.1096s0010 Kalax.1098s0001 Kalax.1098s0006 Kalax.1099s0005 Kalax.1101s0006 Kalax.1101s0010 Kalax.1101s0011 Kalax.1103s0001 Kalax.1103s0005 Kalax.1103s0009 Kalax.1103s0010 Kalax.1110s0007 Kalax.1110s0008 Kalax.1111s0001 Kalax.1115s0005 Kalax.1115s0006 Kalax.1116s0013 Kalax.1117s0008 Kalax.1118s0005 Kalax.1118s0006 Kalax.1118s0007 Kalax.1119s0004 Kalax.1123s0003 Kalax.1124s0008 Kalax.1126s0002
Kalax.1126s0007 Kalax.1127s0005 Kalax.1127s0009 Kalax.1128s0001 Kalax.1128s0002 Kalax.1129s0004 Kalax.1129s0005 Kalax.1129s0006 Kalax.1129s0010 Kalax.1129s0011 Kalax.1131s0004 Kalax.1131s0005 Kalax.1131s0006 Kalax.1133s0001 Kalax.1134s0001 Kalax.1134s0005 Kalax.1134s0007 Kalax.1137s0001 Kalax.1137s0004 Kalax.1138s0005 Kalax.1139s0002 Kalax.1139s0006 Kalax.1142s0008 Kalax.1143s0003 Kalax.1143s0007
Kalax.1145s0001 Kalax.1145s0003 Kalax.1145s0004 Kalax.1146s0002 Kalax.1146s0005 Kalax.1147s0006 Kalax.1147s0012 Kalax.1148s0005 Kalax.1150s0007 Kalax.1151s0001 Kalax.1153s0003 Kalax.1155s0008 Kalax.1159s0006 Kalax.1160s0001 Kalax.1161s0003 Kalax.1161s0006 Kalax.1161s0011 Kalax.1162s0001 Kalax.1163s0002 Kalax.1164s0004 Kalax.1166s0004 Kalax.1167s0001 Kalax.1167s0007 Kalax.1168s0004 Kalax.1168s0007
Kalax.1170s0003 Kalax.1171s0002 Kalax.1173s0001 Kalax.1173s0002 Kalax.1175s0001 Kalax.1175s0003 Kalax.1176s0005 Kalax.1176s0006 Kalax.1176s0008 Kalax.1177s0004 Kalax.1178s0003 Kalax.1178s0006 Kalax.1179s0003 Kalax.1179s0008 Kalax.1180s0007 Kalax.1181s0004 Kalax.1181s0005 Kalax.1182s0007 Kalax.1182s0010 Kalax.1182s0011 Kalax.1183s0003 Kalax.1183s0008 Kalax.1184s0002 Kalax.1184s0008 Kalax.1186s0001
Kalax.1186s0009 Kalax.1187s0001 Kalax.1191s0004 Kalax.1191s0005 Kalax.1191s0006 Kalax.1193s0006 Kalax.1193s0007 Kalax.1193s0008 Kalax.1194s0007 Kalax.1194s0010 Kalax.1197s0005 Kalax.1198s0003 Kalax.1199s0007 Kalax.1200s0011 Kalax.1200s0016 Kalax.1201s0001 Kalax.1202s0002 Kalax.1202s0003 Kalax.1202s0005 Kalax.1202s0006 Kalax.1203s0007 Kalax.1204s0005 Kalax.1205s0003 Kalax.1206s0004 Kalax.1208s0002
Kalax.1208s0006 Kalax.1209s0009 Kalax.1211s0005 Kalax.1211s0012 Kalax.1217s0001 Kalax.1218s0005 Kalax.1220s0003 Kalax.1221s0002 Kalax.1221s0004 Kalax.1221s0005 Kalax.1221s0006 Kalax.1222s0009 Kalax.1222s0010 Kalax.1224s0003 Kalax.1225s0005 Kalax.1225s0006 Kalax.1230s0005 Kalax.1231s0002 Kalax.1232s0003 Kalax.1234s0005 Kalax.1236s0006 Kalax.1237s0003 Kalax.1240s0001 Kalax.1242s0003 Kalax.1243s0001
Kalax.1243s0006 Kalax.1244s0005 Kalax.1245s0006 Kalax.1250s0002 Kalax.1251s0007 Kalax.1252s0002 Kalax.1254s0001 Kalax.1254s0011 Kalax.1257s0003 Kalax.1258s0007 Kalax.1260s0005 Kalax.1261s0003 Kalax.1261s0010 Kalax.1262s0004 Kalax.1263s0001 Kalax.1263s0007 Kalax.1263s0008 Kalax.1265s0002 Kalax.1265s0003 Kalax.1268s0001 Kalax.1269s0007 Kalax.1270s0009 Kalax.1272s0005 Kalax.1273s0001 Kalax.1273s0002
Kalax.1274s0007 Kalax.1275s0007 Kalax.1276s0008 Kalax.1277s0002 Kalax.1278s0002 Kalax.1278s0003 Kalax.1281s0004 Kalax.1281s0006 Kalax.1282s0004 Kalax.1283s0002 Kalax.1284s0003 Kalax.1284s0004 Kalax.1285s0001 Kalax.1290s0005 Kalax.1290s0007 Kalax.1293s0004 Kalax.1296s0001 Kalax.1296s0002 Kalax.1296s0003 Kalax.1298s0005 Kalax.1299s0004 Kalax.1301s0002 Kalax.1301s0004 Kalax.1302s0001 Kalax.1302s0006
Kalax.1303s0004 Kalax.1304s0009 Kalax.1305s0002 Kalax.1306s0001 Kalax.1307s0001 Kalax.1307s0002 Kalax.1307s0003 Kalax.1308s0001 Kalax.1308s0004 Kalax.1309s0005 Kalax.1310s0001 Kalax.1313s0004 Kalax.1314s0003 Kalax.1314s0004 Kalax.1319s0003 Kalax.1319s0008 Kalax.1320s0002 Kalax.1320s0003 Kalax.1322s0003 Kalax.1322s0004 Kalax.1322s0007 Kalax.1325s0011 Kalax.1327s0005 Kalax.1328s0004 Kalax.1329s0006
Kalax.1330s0001 Kalax.1331s0002 Kalax.1334s0001 Kalax.1335s0002 Kalax.1335s0005 Kalax.1338s0004 Kalax.1339s0003 Kalax.1343s0001 Kalax.1343s0006 Kalax.1344s0003 Kalax.1345s0005 Kalax.1347s0001 Kalax.1350s0002 Kalax.1351s0001 Kalax.1351s0007 Kalax.1353s0001 Kalax.1354s0002 Kalax.1354s0004 Kalax.1356s0002 Kalax.1356s0003 Kalax.1356s0007 Kalax.1359s0002 Kalax.1361s0001 Kalax.1362s0003 Kalax.1362s0004
Kalax.1363s0002 Kalax.1363s0003 Kalax.1365s0005 Kalax.1366s0005 Kalax.1368s0003 Kalax.1368s0004 Kalax.1368s0005 Kalax.1369s0003 Kalax.1373s0005 Kalax.1375s0003 Kalax.1375s0005 Kalax.1375s0007 Kalax.1376s0001 Kalax.1376s0002 Kalax.1377s0004 Kalax.1382s0002 Kalax.1382s0003 Kalax.1383s0005 Kalax.1385s0003 Kalax.1391s0002 Kalax.1391s0003 Kalax.1394s0006 Kalax.1395s0002 Kalax.1396s0001 Kalax.1396s0008
Kalax.1397s0003 Kalax.1399s0007 Kalax.1403s0003 Kalax.1403s0004 Kalax.1409s0001 Kalax.1412s0004 Kalax.1413s0005 Kalax.1414s0002 Kalax.1417s0001 Kalax.1418s0001 Kalax.1422s0001 Kalax.1424s0002 Kalax.1425s0002 Kalax.1425s0007 Kalax.1428s0003 Kalax.1430s0002 Kalax.1430s0003 Kalax.1430s0007 Kalax.1432s0003 Kalax.1433s0005 Kalax.1433s0007 Kalax.1434s0003 Kalax.1434s0010 Kalax.1436s0004 Kalax.1437s0002
Kalax.1437s0003 Kalax.1438s0003 Kalax.1441s0003 Kalax.1448s0001 Kalax.1449s0001 Kalax.1449s0003 Kalax.1449s0006 Kalax.1451s0004 Kalax.1453s0005 Kalax.1454s0003 Kalax.1454s0004 Kalax.1458s0001 Kalax.1458s0003 Kalax.1459s0004 Kalax.1461s0002 Kalax.1461s0005 Kalax.1461s0006 Kalax.1464s0002 Kalax.1466s0004 Kalax.1472s0008 Kalax.1474s0001 Kalax.1486s0001 Kalax.1489s0006 Kalax.1491s0004 Kalax.1493s0004
Kalax.1495s0001 Kalax.1495s0005 Kalax.1496s0003 Kalax.1498s0002 Kalax.1499s0001 Kalax.1500s0001 Kalax.1500s0004 Kalax.1507s0004 Kalax.1507s0005 Kalax.1512s0004 Kalax.1514s0001 Kalax.1519s0002 Kalax.1520s0001 Kalax.1524s0001 Kalax.1524s0005 Kalax.1525s0006 Kalax.1526s0003 Kalax.1526s0005 Kalax.1528s0004 Kalax.1528s0005 Kalax.1529s0003 Kalax.1541s0001 Kalax.1541s0002 Kalax.1549s0001 Kalax.1551s0004
Kalax.1551s0005 Kalax.1553s0001 Kalax.1553s0002 Kalax.1556s0002 Kalax.1556s0005 Kalax.1557s0003 Kalax.1558s0004 Kalax.1559s0004 Kalax.1574s0002 Kalax.1575s0004 Kalax.1575s0005 Kalax.1579s0002 Kalax.1584s0001 Kalax.1589s0001 Kalax.1589s0002 Kalax.1591s0002 Kalax.1591s0003 Kalax.1592s0002 Kalax.1593s0001 Kalax.1594s0001 Kalax.1594s0003 Kalax.1595s0001 Kalax.1604s0002 Kalax.1606s0003 Kalax.1607s0005
Kalax.1611s0004 Kalax.1612s0003 Kalax.1624s0002 Kalax.1625s0002 Kalax.1627s0004 Kalax.1632s0002 Kalax.1633s0001 Kalax.1634s0001 Kalax.1640s0002 Kalax.1648s0003 Kalax.1657s0001 Kalax.1660s0004 Kalax.1664s0001 Kalax.1664s0003 Kalax.1670s0003 Kalax.1670s0005 Kalax.1676s0003 Kalax.1677s0002 Kalax.1681s0003 Kalax.1686s0004 Kalax.1688s0002 Kalax.1693s0001 Kalax.1697s0001 Kalax.1698s0005 Kalax.1699s0002
Kalax.1699s0003 Kalax.1706s0001 Kalax.1709s0001 Kalax.1712s0002 Kalax.1715s0003 Kalax.1717s0003 Kalax.1717s0004 Kalax.1721s0002 Kalax.1726s0001 Kalax.1729s0001 Kalax.1729s0002 Kalax.1733s0001 Kalax.1742s0002 Kalax.1764s0001 Kalax.1790s0002 Kalax.1796s0001 Kalax.1811s0002 Kalax.1831s0002 Kalax.1847s0003 Kalax.1864s0001 Kalax.1868s0002 Kalax.1890s0001 Kalax.1921s0002 Kalax.1945s0002 Kalax.1952s0002
Kalax.1968s0001 Kalax.1973s0001 Kalax.1990s0001 Kalax.2068s0002 Kalax.2070s0001 Kalax.2189s0001 Kalax.2204s0001 Kalax.2221s0001 Kalax.2229s0001 Kalax.2342s0001 Kalax.2359s0001 Kalax.2449s0001 Kalax.2529s0001 Kalax.2562s0001 Kalax.2667s0001 Kalax.2676s0001 Kalax.2746s0001 Kalax.2779s0001 Kalax.2824s0001

Regulon: Kalax.0161s0009 targets
